1,6-anhydro-N-acetylmuramate degradation in Lautropia mirabilis ATCC 51599

Class: Amino-sugar metabolism. Proteins placed by automatic annotation (unreviewed entries).

Member: anhydro-N-acetylmuramic acid kinase (EC 2.7.1.170). Genes: anmK (HMPREF0551_0015, E7RU49)
  1,6-anhydro-N-acetyl-beta-muramate + ATP + H2O = N-acetyl-D-muramate 6-phosphate + ADP + H(+) [RHEA:24952]
